# Pentose and glucuronate interconversions - Beggiatoa leptomitoformis
KEGG pathway blep00040
Organism: Beggiatoa leptomitoformis (Prokaryotes > Bacteria > other Gammaproteobacteria > Beggiatoa)
The steps and any description are KEGG's general ones. This genome's genes are matched to them by orthology.
Class: Metabolism > Carbohydrate metabolism

[Reactions]
  UDP-glucose <=> UDP-glucuronate. UDP-glucose + H2O + 2 NAD+ <=> UDP-glucuronate + 2 NADH + 2 H+ (R00286, EC 1.1.1.22). Catalysed by UDPglucose 6-dehydrogenase: AL038_00350.
  D-Glucose 1-phosphate => UDP-glucose. UTP + D-Glucose 1-phosphate <=> Diphosphate + UDP-glucose (R00289, EC 2.7.7.9). Catalysed by UTP--glucose-1-phosphate uridylyltransferase: galU (AL038_11515).
  D-Ribulose 5-phosphate <=> D-Xylulose 5-phosphate (R01529, EC 5.1.3.1). Catalysed by ribulose-phosphate 3-epimerase: AL038_01550.
  D-Ribulose 1-phosphate <=> Glycerone phosphate + Glycolaldehyde (R12696, EC 4.1.2.17). Catalysed by L-fuculose-phosphate aldolase: AL038_08415.
